GDP-alpha-D-mannose biosynthesis in Mycolicibacterium hodleri

Class: Nucleotide-sugar biosynthesis. Proteins placed by automatic annotation (unreviewed entries).

Other members. Genes: EAH80_21065 (A0A502E4I4)
